Organism: Agarivorans albus MKT 106. Proteins placed by automatic annotation (unreviewed entries).

Member: cysteine desulfurase (EC 2.8.1.7). Genes: iscS (AALB_1549, R9PJB2)
  (sulfur carrier)-H + L-cysteine = (sulfur carrier)-SH + L-alanine [RHEA:43892]

Pathway: iron-sulfur cluster biosynthesis (cofactor biosynthesis) in Agarivorans albus MKT 106.
